Arginine and proline metabolism in Photobacterium phosphoreum
Subsystem of Photobacterium_phosphoreum_S19_bc15_testmultiplegenomes (TheMEMOLab/SalmonMicrobialGenomeAtlas_SMGA), a genome-scale metabolic model of Photobacterium phosphoreum. It holds 24 reactions and 30 genes.
The model file names no subsystems; reactions are grouped by the subsystem or pathway that their identifiers have in BiGG, VMH, KEGG or MetaCyc, so a group may be only a fragment of its pathway.

reaction | equation | compartment | EC | gene rule | PMID
urea 1 carboxylate amidohydrolase | H2O + 3 H+ + Allophanate => 2 CO2 + 2 Ammonium | cytosol | 3.5.1.54 | Photobacterium_phosphoreum_S19_bc15__testmultiplegenomes.RAST.CDS.1403 and Photobacterium_phosphoreum_S19_bc15__testmultiplegenomes.RAST.CDS.1402 | -
L Arginine iminohydrolase | H2O + L-Arginine => Ammonium + L-Citrulline | cytosol | 3.5.3.6 | Photobacterium_phosphoreum_S19_bc15__testmultiplegenomes.RAST.CDS.3021 | -
N acetyl L citrulline amidohydrolase | H2O + Naccitr_L <=> Acetate + L-Citrulline | cytosol | 3.5.1.16 | Photobacterium_phosphoreum_S19_bc15__testmultiplegenomes.RAST.CDS.1231 | -
N2 Acetyl L ornithine amidohydrolase | H2O + N2-Acetyl-L-ornithine <=> Acetate + Ornithine | cytosol | 3.5.1.14, 3.5.1.16 | Photobacterium_phosphoreum_S19_bc15__testmultiplegenomes.RAST.CDS.1231 | -
Carbamoyl phosphate L ornithine carbamoyltransferase | Carbamoyl phosphate + Ornithine => H+ + Phosphate + L-Citrulline | cytosol | 2.1.3.3 | Photobacterium_phosphoreum_S19_bc15__testmultiplegenomes.RAST.CDS.3023 | -
L arginine carboxy lyase agmatine forming | H+ + L-Arginine => CO2 + Agmatine | cytosol | 4.1.1.19 | Photobacterium_phosphoreum_S19_bc15__testmultiplegenomes.RAST.CDS.3419 or (Photobacterium_phosphoreum_S19_bc15__testmultiplegenomes.RAST.CDS.2365 or Photobacterium_phosphoreum_S19_bc15__testmultiplegenomes.RAST.CDS.416 or Photobacterium_phosphoreum_S19_bc15__testmultiplegenomes.RAST.CDS.419 or Photobacterium_phosphoreum_S19_bc15__testmultiplegenomes.RAST.CDS.422) or Photobacterium_phosphoreum_S19_bc15__testmultiplegenomes.RAST.CDS.3433 | -
Agmatine amidinohydrolase | H2O + Agmatine => Urea + Putrescine | cytosol | 3.5.3.11 | Photobacterium_phosphoreum_S19_bc15__testmultiplegenomes.RAST.CDS.3420 | -
succinyl CoA L arginine N2 succinyltransferase | Succinyl-CoA + L-Arginine => H+ + CoA + N2-Succinyl-L-arginine | cytosol | 2.3.1.109 | Photobacterium_phosphoreum_S19_bc15__testmultiplegenomes.RAST.CDS.577 | -
N2 succinyl L arginine iminohydrolase decarboxylating | 2 H2O + 2 H+ + N2-Succinyl-L-arginine => CO2 + 2 Ammonium + N2-Succinyl-L-ornithine | cytosol | 2.6.1.69, 3.5.3.23 | Photobacterium_phosphoreum_S19_bc15__testmultiplegenomes.RAST.CDS.3802 | -
N2 succinyl L ornithine 2 oxoglutarate 5 aminotransferase | 2-Oxoglutarate + N2-Succinyl-L-ornithine <=> L-Glutamate + N2-Succinyl-L-glutamate 5-semialdehyde | cytosol | 2.6.1.13, 2.6.1.81 | Photobacterium_phosphoreum_S19_bc15__testmultiplegenomes.RAST.CDS.576 or Photobacterium_phosphoreum_S19_bc15__testmultiplegenomes.RAST.CDS.575 | -
ATP L glutamate 5 phosphotransferase | ATP + L-Glutamate => ADP + L-Glutamate 5-phosphate | cytosol | 2.7.2.11 | Photobacterium_phosphoreum_S19_bc15__testmultiplegenomes.RAST.CDS.2708 | -
L glutamate 5 semialdehyde NADP plus 5 oxidoreductase phosphorylating | H+ + NADPH + L-Glutamate 5-phosphate => Phosphate + NADP+ + L-Glutamate 5-semialdehyde | cytosol | 1.2.1.41 | Photobacterium_phosphoreum_S19_bc15__testmultiplegenomes.RAST.CDS.2707 | -
L Glutamate 5 semialdehyde NAD plus oxidoreductase | H2O + NAD+ + L-Glutamate 5-semialdehyde => 2 H+ + NADH + L-Glutamate | cytosol | 1.2.1.88, 1.5.1.12 | Photobacterium_phosphoreum_S19_bc15__testmultiplegenomes.RAST.CDS.3531 | -
acetyl CoA L glutamate N acetyltransferase | L-Glutamate + Acetyl-CoA => H+ + CoA + N-Acetyl-L-glutamate | cytosol | 2.3.1.1 | (Photobacterium_phosphoreum_S19_bc15__testmultiplegenomes.RAST.CDS.1901 or Photobacterium_phosphoreum_S19_bc15__testmultiplegenomes.RAST.CDS.2089 or Photobacterium_phosphoreum_S19_bc15__testmultiplegenomes.RAST.CDS.557 or Photobacterium_phosphoreum_S19_bc15__testmultiplegenomes.RAST.CDS.896) or Photobacterium_phosphoreum_S19_bc15__testmultiplegenomes.RAST.CDS.1899 | -
ATP N acetyl L glutamate 5 phosphotransferase | ATP + N-Acetyl-L-glutamate <=> ADP + N-Acetyl-L-glutamyl 5-phosphate | cytosol | 2.7.2.8 | Photobacterium_phosphoreum_S19_bc15__testmultiplegenomes.RAST.CDS.555 | -
N acetyl L glutamate 5 semialdehyde NADP plus 5 oxidoreductase phosphrylating | H+ + NADPH + N-Acetyl-L-glutamyl 5-phosphate => Phosphate + NADP+ + N-Acetyl-L-glutamate 5-semialdehyde | cytosol | 1.2.1.38 | Photobacterium_phosphoreum_S19_bc15__testmultiplegenomes.RAST.CDS.554 | -
N succinyl L glutamate amidohydrolase | H2O + N2-Succinyl-L-glutamate <=> L-Glutamate + Succinate | cytosol | 3.5.1.96 | Photobacterium_phosphoreum_S19_bc15__testmultiplegenomes.RAST.CDS.2175 | -
R03314 | L-Glutamate 5-semialdehyde => H2O + H+ + 1-Pyrroline-5-carboxylate | cytosol | - | unknown gene | -
L Proline NAD plus 5 oxidoreductase | NAD+ + L-Proline <=> 2 H+ + NADH + 1-Pyrroline-5-carboxylate | cytosol | 1.5.1.2 | Photobacterium_phosphoreum_S19_bc15__testmultiplegenomes.RAST.CDS.769 | -
L Proline NADP plus 5 oxidoreductase | NADP+ + L-Proline <=> 2 H+ + NADPH + 1-Pyrroline-5-carboxylate | cytosol | 1.5.1.2 | Photobacterium_phosphoreum_S19_bc15__testmultiplegenomes.RAST.CDS.769 | -
Proline dehydrogenase | FAD + L-Proline <=> FADH2 + 1-Pyrroline-5-carboxylate | cytosol | 1.5.99.8 | Photobacterium_phosphoreum_S19_bc15__testmultiplegenomes.RAST.CDS.3531 | -
N succinyl L glutamate 5 semialdehyde NAD plus oxidoreductase | H2O + NAD+ + N2-Succinyl-L-glutamate 5-semialdehyde => 2 H+ + NADH + N2-Succinyl-L-glutamate | cytosol | 1.2.1.-, 1.2.1.71 | Photobacterium_phosphoreum_S19_bc15__testmultiplegenomes.RAST.CDS.578 | -
4 Aminobutyraldehyde NAD plus oxidoreductase | H2O + NADP+ + 4-Aminobutanal => 2 H+ + NADPH + 4-Aminobutanoate | cytosol | 1.2.1.3 | Photobacterium_phosphoreum_S19_bc15__testmultiplegenomes.RAST.CDS.4074 | -
4 aminobutanal NAD plus 1 oxidoreductase | H2O + NAD+ + 4-Aminobutanal => 2 H+ + NADH + 4-Aminobutanoate | cytosol | 1.2.1.-, 1.2.1.19, 1.2.1.3 | Photobacterium_phosphoreum_S19_bc15__testmultiplegenomes.RAST.CDS.4074 | -

Genes: Photobacterium_phosphoreum_S19_bc15__testmultiplegenomes.RAST.CDS.1403, Photobacterium_phosphoreum_S19_bc15__testmultiplegenomes.RAST.CDS.1402, Photobacterium_phosphoreum_S19_bc15__testmultiplegenomes.RAST.CDS.2708, Photobacterium_phosphoreum_S19_bc15__testmultiplegenomes.RAST.CDS.3531, Photobacterium_phosphoreum_S19_bc15__testmultiplegenomes.RAST.CDS.1901, Photobacterium_phosphoreum_S19_bc15__testmultiplegenomes.RAST.CDS.2089, Photobacterium_phosphoreum_S19_bc15__testmultiplegenomes.RAST.CDS.557, Photobacterium_phosphoreum_S19_bc15__testmultiplegenomes.RAST.CDS.896, Photobacterium_phosphoreum_S19_bc15__testmultiplegenomes.RAST.CDS.1899, Photobacterium_phosphoreum_S19_bc15__testmultiplegenomes.RAST.CDS.2175, Photobacterium_phosphoreum_S19_bc15__testmultiplegenomes.RAST.CDS.3021, Photobacterium_phosphoreum_S19_bc15__testmultiplegenomes.RAST.CDS.3419, Photobacterium_phosphoreum_S19_bc15__testmultiplegenomes.RAST.CDS.2365, Photobacterium_phosphoreum_S19_bc15__testmultiplegenomes.RAST.CDS.416, Photobacterium_phosphoreum_S19_bc15__testmultiplegenomes.RAST.CDS.419, Photobacterium_phosphoreum_S19_bc15__testmultiplegenomes.RAST.CDS.422, Photobacterium_phosphoreum_S19_bc15__testmultiplegenomes.RAST.CDS.3433, Photobacterium_phosphoreum_S19_bc15__testmultiplegenomes.RAST.CDS.1231, Photobacterium_phosphoreum_S19_bc15__testmultiplegenomes.RAST.CDS.577, Photobacterium_phosphoreum_S19_bc15__testmultiplegenomes.RAST.CDS.3420, Photobacterium_phosphoreum_S19_bc15__testmultiplegenomes.RAST.CDS.769, Photobacterium_phosphoreum_S19_bc15__testmultiplegenomes.RAST.CDS.3023, Photobacterium_phosphoreum_S19_bc15__testmultiplegenomes.RAST.CDS.4074, Photobacterium_phosphoreum_S19_bc15__testmultiplegenomes.RAST.CDS.555, Photobacterium_phosphoreum_S19_bc15__testmultiplegenomes.RAST.CDS.2707, Photobacterium_phosphoreum_S19_bc15__testmultiplegenomes.RAST.CDS.554, Photobacterium_phosphoreum_S19_bc15__testmultiplegenomes.RAST.CDS.3802, Photobacterium_phosphoreum_S19_bc15__testmultiplegenomes.RAST.CDS.576, Photobacterium_phosphoreum_S19_bc15__testmultiplegenomes.RAST.CDS.575, Photobacterium_phosphoreum_S19_bc15__testmultiplegenomes.RAST.CDS.578